L-methionine biosynthesis via salvage pathway in Porphyromonas loveana

Class: Amino-acid biosynthesis. Proteins placed by automatic annotation (unreviewed entries).

Other members. Genes: C7382_101155 (A0A2U1FSY3)
